Pathway: Cationic antimicrobial peptide (CAMP) resistance - Hymenobacter monticola
KEGG pathway hmt01503
Organism: Hymenobacter monticola (Prokaryotes > Bacteria > Bacteroidota > Hymenobacter)
Derived from the reference map by orthology, which does not show that the pathway is active here.
Class: Human Diseases > Drug resistance: antimicrobial

## Interactions and regulation (reference wiring, genes placed by orthology)
MTP16_00595 [acrA] group (MTP16_00595 [acrA], MTP16_11150 [acrA], MTP16_12600 [acrA], MTP16_14345 [acrA], MTP16_20680 [acrA]) binds MTP16_00590 [acrB] group (MTP16_00590 [acrB], MTP16_11145 [acrB], MTP16_12595 [acrB], MTP16_14340 [acrB], MTP16_20685 [acrB]).
The complex of MTP16_00595 [acrA] group + MTP16_00590 [acrB] group binds MTP16_05865 [tolC] group (MTP16_05865 [tolC], MTP16_07010 [tolC], MTP16_07355 [tolC], MTP16_11155 [tolC], MTP16_12590 [tolC], MTP16_17825 [tolC], MTP16_23965 [tolC]).
lpxA activates KDO2-lipid A.

## Genes
MTP16_00345: N-acetylmuramoyl-L-alanine amidase [K01448; EC 3.5.1.28]
MTP16_01895: Do family serine endopeptidase [K04771; EC 3.4.21.107]
MTP16_09555: FKBP-type peptidyl-prolyl cis-trans isomerase [K03767; EC 5.2.1.8]
MTP16_00595: efflux RND transporter periplasmic adaptor subunit [K03585]
MTP16_11150: efflux RND transporter periplasmic adaptor subunit [K03585]
MTP16_12600: efflux RND transporter periplasmic adaptor subunit [K03585]
MTP16_14345: efflux RND transporter periplasmic adaptor subunit [K03585]
MTP16_20680: efflux RND transporter periplasmic adaptor subunit [K03585]
MTP16_00590: efflux RND transporter permease subunit [K18138]
MTP16_11145: multidrug efflux RND transporter permease subunit [K18138]
MTP16_12595: efflux RND transporter permease subunit [K18138]
MTP16_14340: efflux RND transporter permease subunit [K18138]
MTP16_20685: efflux RND transporter permease subunit [K18138]
MTP16_05865: TolC family protein [K12340]
MTP16_07010: TolC family protein [K12340]
MTP16_07355: TolC family protein [K12340]
MTP16_11155: TolC family protein [K12340]
MTP16_12590: TolC family protein [K12340]
MTP16_17825: TolC family protein [K12340]
MTP16_23965: TolC family protein [K12340]
lpxA (MTP16_17335): acyl-ACP--UDP-N-acetylglucosamine O-acyltransferase [K00677; EC 2.3.1.129]
